A KEGG organism pathway
Organism: Fastidiosipila sanguinis (Prokaryotes > Bacteria > Clostridia > Fastidiosipila)
Projected from a reference pathway through KEGG orthologs, so not all of it need apply to this organism.

## Reactions
  D-Mannose => D-Mannose 6-phosphate. ATP + D-Mannose <=> ADP + D-Mannose 6-phosphate (R01326, EC 2.7.1.1). Catalysed by hexokinase: C5Q98_06700.
  D-Fructose 6-phosphate <=> D-Mannose 6-phosphate. D-Mannose 6-phosphate <=> D-Fructose 6-phosphate (R00772, EC 5.3.1.8). Catalysed by mannose-6-phosphate isomerase: C5Q98_06605.
  D-Fructose => D-Fructose 6-phosphate. ATP + D-Fructose <=> ADP + D-Fructose 6-phosphate (R00760, EC 2.7.1.1, 2.7.1.4). Catalysed by hexokinase: C5Q98_06700; fructokinase: C5Q98_04735.
  D-Fructose 6-phosphate => D-Fructose 1,6-bisphosphate. ATP + D-Fructose 6-phosphate <=> ADP + D-Fructose 1,6-bisphosphate (R00756, EC 2.7.1.11). Catalysed by 6-phosphofructokinase 1: pfkA (C5Q98_01905); ATP-dependent phosphofructokinase / diphosphate-dependent phosphofructokinase: C5Q98_02245, C5Q98_03640.
  D-Fructose 6-phosphate <=> D-Fructose 1,6-bisphosphate. Diphosphate + D-Fructose 6-phosphate <=> Orthophosphate + D-Fructose 1,6-bisphosphate (R00764, EC 2.7.1.90). Catalysed by ATP-dependent phosphofructokinase / diphosphate-dependent phosphofructokinase: C5Q98_02245, C5Q98_03640.
  D-Fructose 1,6-bisphosphate <=> D-Glyceraldehyde 3-phosphate. D-Fructose 1,6-bisphosphate <=> Glycerone phosphate + D-Glyceraldehyde 3-phosphate (R01068, EC 4.1.2.13). Catalysed by fructose-bisphosphate aldolase, class I: C5Q98_07150.
  D-Fructose 1-phosphate <=> Glycerone phosphate + D-Glyceraldehyde (R02568, EC 4.1.2.13). Catalysed by fructose-bisphosphate aldolase, class I: C5Q98_07150.
  Fructan => D-Fructose. Fructan(n+1) + H2O <=> D-Fructose + Fructan(n) (R00879, EC 3.2.1.80). Catalysed by fructan beta-fructosidase: C5Q98_04730.
  alpha-D-Glucose <=> D-Fructose (R00878, EC 5.3.1.5). Catalysed by xylose isomerase: xylA (C5Q98_00205).
  D-Allose 6-phosphate <=> D-Allulose 6-phosphate (R09030, EC 5.3.1.6). Catalysed by ribose 5-phosphate isomerase B: rpiB (C5Q98_01640).

## Other genes on the map
  C5Q98_07450: triose-phosphate isomerase [K00927; EC 2.7.2.3]

Name of this pathway: Fructose and mannose metabolism - Fastidiosipila sanguinis
KEGG pathway fsa00051
Class: Metabolism > Carbohydrate metabolism
